EMBL GEMs Aminiphilus circumscriptus DSM 16581: Cell Envelope Biosynthesis
Organism: Aminiphilus circumscriptus DSM 16581
91 reactions and 36 genes.
The model file names no subsystems; reactions are grouped by the subsystem or pathway that their identifiers have in BiGG, VMH, KEGG or MetaCyc, so a group may be only a fragment of its pathway.

1. 3-oxoacyl-[acyl-carrier-protein] reductase (n-C4:0), EC 1.1.1.100
   Acetoacetyl-ACP + H+ + NADPH ⇌ (3R)-3-Hydroxyacyl-[acyl-carrier protein] + NADP+  (cytosol)
   Genes: WP_029165598.1 or WP_029166202.1 or WP_029166333.1

2. 3-hydroxyacyl-[acyl-carrier-protein] dehydratase (n-C4:0), EC 4.2.1.58
   (3R)-3-Hydroxyacyl-[acyl-carrier protein] → But-2-enoyl-[acyl-carrier protein] + H2O  (cytosol)
   Genes: WP_029165920.1

3. Enoyl-[acyl-carrier-protein] reductase (NADH) (n-C4:0), EC 2.3.1.-
   But-2-enoyl-[acyl-carrier protein] + H+ + NADH → Butyryl-ACP (n-C4:0ACP) + NAD+  (cytosol)
   Genes: WP_029166331.1

4. 3-oxoacyl-[acyl-carrier-protein] synthase (n-C6:0), EC 2.3.1.86
   Butyryl-ACP (n-C4:0ACP) + H+ + Malonyl-[acyl-carrier protein] → 3-Oxohexanoyl-[acyl-carrier protein] + Acyl carrier protein + CO2  (cytosol)
   Genes: WP_029166330.1 or WP_029166335.1

5. 3-oxoacyl-[acyl-carrier-protein] reductase (n-C6:0), EC 2.3.1.86
   3-Oxohexanoyl-[acyl-carrier protein] + H+ + NADPH ⇌ (R)-3-Hydroxyhexanoyl-[acyl-carrier protein] + NADP+  (cytosol)
   Genes: WP_029165598.1 or WP_029166202.1 or WP_029166333.1

6. 3-hydroxyacyl-[acyl-carrier-protein] dehydratase (n-C6:0), EC 4.2.1.59
   (R)-3-Hydroxyhexanoyl-[acyl-carrier protein] → H2O + Trans-Hex-2-enoyl-[acyl-carrier protein]  (cytosol)
   Genes: WP_029165920.1

7. Enoyl-[acyl-carrier-protein] reductase (NADH) (n-C6:0), EC 2.3.1.-
   H+ + NADH + Trans-Hex-2-enoyl-[acyl-carrier protein] → Hexanoyl-ACP (n-C6:0ACP) + NAD+  (cytosol)
   Genes: WP_029166331.1

8. 3-oxoacyl-[acyl-carrier-protein] synthase (n-C8:0), EC 2.3.1.86
   H+ + Hexanoyl-ACP (n-C6:0ACP) + Malonyl-[acyl-carrier protein] → 3-Oxooctanoyl-[acyl-carrier protein] + Acyl carrier protein + CO2  (cytosol)
   Genes: WP_029166330.1 or WP_029166335.1

9. 3-oxoacyl-[acyl-carrier-protein] reductase (n-C8:0), EC 2.3.1.86
   3-Oxooctanoyl-[acyl-carrier protein] + H+ + NADPH ⇌ (R)-3-Hydroxyoctanoyl-[acyl-carrier protein] + NADP+  (cytosol)
   Genes: WP_029165598.1 or WP_029166202.1 or WP_029166333.1

10. 3-hydroxyacyl-[acyl-carrier-protein] dehydratase (n-C8:0), EC 4.2.1.59
   (R)-3-Hydroxyoctanoyl-[acyl-carrier protein] → H2O + Trans-Oct-2-enoyl-[acyl-carrier protein]  (cytosol)
   Genes: WP_029165920.1

11. Enoyl-[acyl-carrier-protein] reductase (NADH) (n-C8:0), EC 2.3.1.-
   H+ + NADH + Trans-Oct-2-enoyl-[acyl-carrier protein] → NAD+ + Octanoyl-ACP (n-C8:0ACP)  (cytosol)
   Genes: WP_029166331.1

12. 3-oxoacyl-[acyl-carrier-protein] synthase (n-C10:0), EC 2.3.1.86
   H+ + Malonyl-[acyl-carrier protein] + Octanoyl-ACP (n-C8:0ACP) → 3-Oxodecanoyl-[acyl-carrier protein] + Acyl carrier protein + CO2  (cytosol)
   Genes: WP_029166330.1 or WP_029166335.1

13. 3-oxoacyl-[acyl-carrier-protein] reductase (n-C10:0), EC 2.3.1.86
   3-Oxodecanoyl-[acyl-carrier protein] + H+ + NADPH ⇌ (R)-3-Hydroxydecanoyl-[acyl-carrier protein] + NADP+  (cytosol)
   Genes: WP_029165598.1 or WP_029166202.1 or WP_029166333.1

14. 3-hydroxyacyl-[acyl-carrier-protein] dehydratase (n-C10:0), EC 4.2.1.59
   (R)-3-Hydroxydecanoyl-[acyl-carrier protein] → H2O + Trans-Dec-2-enoyl-[acyl-carrier protein]  (cytosol)
   Genes: WP_029165920.1

15. Enoyl-[acyl-carrier-protein] reductase (NADH) (n-C10:0), EC 2.3.1.-
   H+ + NADH + Trans-Dec-2-enoyl-[acyl-carrier protein] → Decanoyl-ACP (n-C10:0ACP) + NAD+  (cytosol)
   Genes: WP_029166331.1

16. 3-oxoacyl-[acyl-carrier-protein] synthase (n-C12:0), EC 2.3.1.86
   Decanoyl-ACP (n-C10:0ACP) + H+ + Malonyl-[acyl-carrier protein] → 3-Oxododecanoyl-[acyl-carrier protein] + Acyl carrier protein + CO2  (cytosol)
   Genes: WP_029166330.1 or WP_029166335.1

17. 3-oxoacyl-[acyl-carrier-protein] reductase (n-C12:0), EC 2.3.1.86
   3-Oxododecanoyl-[acyl-carrier protein] + H+ + NADPH ⇌ (R)-3-Hydroxydodecanoyl-[acyl-carrier protein] + NADP+  (cytosol)
   Genes: WP_029165598.1 or WP_029166202.1 or WP_029166333.1

18. 3-hydroxyacyl-[acyl-carrier-protein] dehydratase (n-C12:0), EC 4.2.1.59
   (R)-3-Hydroxydodecanoyl-[acyl-carrier protein] → H2O + Trans-Dodec-2-enoyl-[acyl-carrier protein]  (cytosol)
   Genes: WP_029165920.1

19. Enoyl-[acyl-carrier-protein] reductase (NADH) (n-C12:0), EC 2.3.1.-
   H+ + NADH + Trans-Dodec-2-enoyl-[acyl-carrier protein] → Dodecanoyl-ACP (n-C12:0ACP) + NAD+  (cytosol)
   Genes: WP_029166331.1

20. 3-oxoacyl-[acyl-carrier-protein] synthase (n-C14:0), EC 2.3.1.86
   Dodecanoyl-ACP (n-C12:0ACP) + H+ + Malonyl-[acyl-carrier protein] → 3-Oxotetradecanoyl-[acyl-carrier protein] + Acyl carrier protein + CO2  (cytosol)
   Genes: WP_029166330.1 or WP_029166335.1

21. 3-oxoacyl-[acyl-carrier-protein] reductase (n-C14:0), EC 2.3.1.86
   3-Oxotetradecanoyl-[acyl-carrier protein] + H+ + NADPH ⇌ (R)-3-Hydroxytetradecanoyl-[acyl-carrier protein] + NADP+  (cytosol)
   Genes: WP_029165598.1 or WP_029166202.1 or WP_029166333.1

22. 3-hydroxyacyl-[acyl-carrier-protein] dehydratase (n-C14:0), EC 4.2.1.59
   (R)-3-Hydroxytetradecanoyl-[acyl-carrier protein] → H2O + Trans-Tetradec-2-enoyl-[acyl-carrier protein]  (cytosol)
   Genes: WP_029165920.1

23. Enoyl-[acyl-carrier-protein] reductase (NADH) (n-C14:0), EC 2.3.1.-
   H+ + NADH + Trans-Tetradec-2-enoyl-[acyl-carrier protein] → Myristoyl-ACP (n-C14:0ACP) + NAD+  (cytosol)
   Genes: WP_029166331.1

24. 3-oxoacyl-[acyl-carrier-protein] synthase (n-C16:0), EC 2.3.1.86
   H+ + Malonyl-[acyl-carrier protein] + Myristoyl-ACP (n-C14:0ACP) → 3-Oxohexadecanoyl-[acyl-carrier protein] + Acyl carrier protein + CO2  (cytosol)
   Genes: WP_029166330.1 or WP_029166335.1

25. 3-oxoacyl-[acyl-carrier-protein] reductase (n-C16:0), EC 2.3.1.86
   3-Oxohexadecanoyl-[acyl-carrier protein] + H+ + NADPH ⇌ R-3-hydroxypalmitoyl-[acyl-carrier protein] + NADP+  (cytosol)
   Genes: WP_029165598.1 or WP_029166202.1 or WP_029166333.1

26. 3-hydroxyacyl-[acyl-carrier-protein] dehydratase (n-C16:0), EC 4.2.1.59
   R-3-hydroxypalmitoyl-[acyl-carrier protein] → H2O + Trans-Hexadec-2-enoyl-[acyl-carrier protein]  (cytosol)
   Genes: WP_029165920.1

27. Enoyl-[acyl-carrier-protein] reductase (NADH) (n-C16:0), EC 1.3.1.9
   H+ + NADH + Trans-Hexadec-2-enoyl-[acyl-carrier protein] → NAD+ + Palmitoyl-ACP (n-C16:0ACP)  (cytosol)
   Genes: WP_029166331.1

28. 3-oxoacyl-[acyl-carrier-protein] synthase (n-C18:0), EC 2.3.1.41
   H+ + Malonyl-[acyl-carrier protein] + Palmitoyl-ACP (n-C16:0ACP) → 3-Oxooctadecanoyl-[acyl-carrier protein] + Acyl carrier protein + CO2  (cytosol)
   Genes: WP_029166330.1 or WP_029166335.1

29. 3-oxoacyl-[acyl-carrier-protein] reductase (n-C18:0), EC 1.1.1.100
   3-Oxooctadecanoyl-[acyl-carrier protein] + H+ + NADPH ⇌ (R)-3-Hydroxyoctadecanoyl-[acyl-carrier protein] + NADP+  (cytosol)
   Genes: WP_029165598.1 or WP_029166202.1 or WP_029166333.1

30. 3-hydroxyacyl-[acyl-carrier-protein] dehydratase (n-C18:0), EC 4.2.1.61
   (R)-3-Hydroxyoctadecanoyl-[acyl-carrier protein] → H2O + Trans-octadec-2-enoyl-[acyl-carrier protein]  (cytosol)
   Genes: WP_029165920.1

31. Enoyl-[acyl-carrier-protein] reductase (NADH) (n-C18:0), EC 1.3.1.9
   H+ + NADH + Trans-octadec-2-enoyl-[acyl-carrier protein] → NAD+ + Octadecanoyl-ACP (n-C18:0ACP)  (cytosol)
   Genes: WP_029166331.1

32. Acyl-[acyl-carrier-protein] synthetase  (n-C16:0), EC 6.2.1.20
   Acyl carrier protein + ATP + Hexadecanoate (n-C16:0) → AMP + Palmitoyl-ACP (n-C16:0ACP) + Diphosphate  (cytosol)

33. Acyl-[acyl-carrier-protein] synthetase  (n-C16:1)
   Acyl carrier protein + ATP + Hexadecenoate (n-C16:1) → AMP + Cis-hexadec-9-enoyl-[acyl-carrier protein] (n-C16:1) + Diphosphate  (cytosol)

34. 3-oxoacyl-[acyl-carrier-protein] synthase (n-C18:1), EC 2.3.1.179
   H+ + Cis-hexadec-9-enoyl-[acyl-carrier protein] (n-C16:1) + Malonyl-[acyl-carrier protein] → 3-oxo-cis-vacc-11-enoyl-[acyl-carrier protein] + Acyl carrier protein + CO2  (cytosol)
   Genes: WP_029166330.1 or WP_029166335.1

35. 3-oxoacyl-[acyl-carrier-protein] reductase (n-C18:1), EC 1.1.1.100
   3-oxo-cis-vacc-11-enoyl-[acyl-carrier protein] + H+ + NADPH → (R)-3-hydroxy-cis-vacc-11-enoyl-[acyl-carrier protein] + NADP+  (cytosol)
   Genes: WP_029165598.1 or WP_029166202.1 or WP_029166333.1

36. 3-hydroxyacyl-[acyl-carrier-protein] dehydratase (n-C18:1), EC 4.2.1.61
   (R)-3-hydroxy-cis-vacc-11-enoyl-[acyl-carrier protein] → H2O + Trans-3-cis-11-vacceoyl-[acyl-carrier protein]  (cytosol)
   Genes: WP_029165920.1

37. Enoyl-[acyl-carrier-protein] reductase (NADH) (n-C18:1), EC 1.3.1.9
   H+ + NADH + Trans-3-cis-11-vacceoyl-[acyl-carrier protein] → NAD+ + Cis-octadec-11-enoyl-[acyl-carrier protein] (n-C18:1)  (cytosol)
   Genes: WP_029166331.1

38. Acyl-[acyl-carrier-protein] synthetase  (n-C18:1)
   Acyl carrier protein + ATP + Octadecenoate (n-C18:1) → AMP + Cis-octadec-11-enoyl-[acyl-carrier protein] (n-C18:1) + Diphosphate  (cytosol)

39. Acyl-[acyl-carrier-protein] synthetase  (n-C18:0), EC 6.2.1.20
   Acyl carrier protein + ATP + Octadecanoate (n-C18:0) → AMP + Octadecanoyl-ACP (n-C18:0ACP) + Diphosphate  (cytosol)

40. Trans-2-decenoyl-ACP isomerase
   Trans-Dec-2-enoyl-[acyl-carrier protein] ⇌ Cis-dec-3-enoyl-[acyl-carrier protein] (n-C10:1)  (cytosol)
   Genes: WP_029165920.1

41. 3-oxoacyl-[acyl-carrier-protein] synthase (n-C12:1), EC 2.3.1.41
   Cis-dec-3-enoyl-[acyl-carrier protein] (n-C10:1) + H+ + Malonyl-[acyl-carrier protein] → 3-oxo-cis-dodec-5-enoyl-[acyl-carrier protein] + Acyl carrier protein + CO2  (cytosol)
   Genes: WP_029166330.1 or WP_029166335.1

42. 3-oxoacyl-[acyl-carrier-protein] reductase (n-C12:1), EC 1.1.1.100
   3-oxo-cis-dodec-5-enoyl-[acyl-carrier protein] + H+ + NADPH → (R)-3-hydroxy-cis-dodec-5-enoyl-[acyl-carrier protein] + NADP+  (cytosol)
   Genes: WP_029165598.1 or WP_029166202.1 or WP_029166333.1

43. 3-hydroxyacyl-[acyl-carrier-protein] dehydratase (n-C12:1), EC 4.2.1.61
   (R)-3-hydroxy-cis-dodec-5-enoyl-[acyl-carrier protein] → H2O + Trans-3-cis-5-dodecenoyl-[acyl-carrier protein]  (cytosol)
   Genes: WP_029165920.1

44. Enoyl-[acyl-carrier-protein] reductase (NADH) (n-C12:1), EC 1.3.1.9
   H+ + NADH + Trans-3-cis-5-dodecenoyl-[acyl-carrier protein] → Cis-dodec-5-enoyl-[acyl-carrier protein] (n-C12:1) + NAD+  (cytosol)
   Genes: WP_029166331.1

45. 3-oxoacyl-[acyl-carrier-protein] synthase (n-C14:1), EC 2.3.1.41
   Cis-dodec-5-enoyl-[acyl-carrier protein] (n-C12:1) + H+ + Malonyl-[acyl-carrier protein] → 3-oxo-cis-myristol-7-eoyl-[acyl-carrier protein] + Acyl carrier protein + CO2  (cytosol)
   Genes: WP_029166330.1 or WP_029166335.1

46. 3-oxoacyl-[acyl-carrier-protein] reductase (n-C14:1), EC 1.1.1.100
   3-oxo-cis-myristol-7-eoyl-[acyl-carrier protein] + H+ + NADPH → (R)-3-hydroxy-cis-myristol-7-eoyl-[acyl-carrier protein] + NADP+  (cytosol)
   Genes: WP_029165598.1 or WP_029166202.1 or WP_029166333.1

47. 3-hydroxyacyl-[acyl-carrier-protein] dehydratase (n-C14:1), EC 4.2.1.61
   (R)-3-hydroxy-cis-myristol-7-eoyl-[acyl-carrier protein] → H2O + Trans-3-cis-7-myristoleoyl-[acyl-carrier protein]  (cytosol)
   Genes: WP_029165920.1

48. Enoyl-[acyl-carrier-protein] reductase (NADH) (n-C14:1), EC 1.3.1.9
   H+ + NADH + Trans-3-cis-7-myristoleoyl-[acyl-carrier protein] → NAD+ + Cis-tetradec-7-enoyl-[acyl-carrier protein] (n-C14:1)  (cytosol)
   Genes: WP_029166331.1

49. 3-oxoacyl-[acyl-carrier-protein] synthase (n-C16:1), EC 2.3.1.41
   H+ + Malonyl-[acyl-carrier protein] + Cis-tetradec-7-enoyl-[acyl-carrier protein] (n-C14:1) → 3-oxo-cis-palm-9-eoyl-[acyl-carrier protein] + Acyl carrier protein + CO2  (cytosol)
   Genes: WP_029166330.1 or WP_029166335.1

50. 3-oxoacyl-[acyl-carrier-protein] reductase (n-C16:1), EC 1.1.1.100
   3-oxo-cis-palm-9-eoyl-[acyl-carrier protein] + H+ + NADPH → (R)-3-hydroxy-cis-palm-9-eoyl-[acyl-carrier protein] + NADP+  (cytosol)
   Genes: WP_029165598.1 or WP_029166202.1 or WP_029166333.1

51. 3-hydroxyacyl-[acyl-carrier-protein] dehydratase (n-C16:1), EC 4.2.1.61
   (R)-3-hydroxy-cis-palm-9-eoyl-[acyl-carrier protein] → H2O + Trans-3-cis-9-palmitoleoyl-[acyl-carrier protein]  (cytosol)
   Genes: WP_029165920.1

52. Enoyl-[acyl-carrier-protein] reductase (NADH) (n-C16:1), EC 1.3.1.9
   H+ + NADH + Trans-3-cis-9-palmitoleoyl-[acyl-carrier protein] → Cis-hexadec-9-enoyl-[acyl-carrier protein] (n-C16:1) + NAD+  (cytosol)
   Genes: WP_029166331.1

53. D-alanine-D-alanine ligase (reversible), EC 6.3.2.4
   2 D-Alanine + ATP ⇌ ADP + D-Alanyl-D-alanine + H+ + Phosphate  (cytosol)
   Genes: WP_026368766.1 or WP_029165968.1 or WP_084460194.1

54. UDP-N-acetylmuramoyl-L-alanyl-D-glutamyl-meso-2,6-diaminopimeloyl-D-alanyl-D-alanine synthetase, EC 6.3.2.10
   D-Alanyl-D-alanine + ATP + UDP-N-acetylmuramoyl-L-alanyl-D-gamma-glutamyl-meso-2,6-diaminopimelate → ADP + H+ + Phosphate + UDP-N-acetylmuramoyl-L-alanyl-D-glutamyl-meso-2,6-diaminopimeloyl-D-alanyl-D-alanine  (cytosol)
   Genes: WP_084460424.1

55. Phospho-N-acetylmuramoyl-pentapeptide-transferase (meso-2,6-diaminopimelate), EC 2.7.8.13
   Undecaprenyl phosphate + UDP-N-acetylmuramoyl-L-alanyl-D-glutamyl-meso-2,6-diaminopimeloyl-D-alanyl-D-alanine → Undecaprenyl-diphospho-N-acetylmuramoyl-L-alanyl-D-glutamyl-meso-2,6-diaminopimeloyl-D-alanyl-D-alanine + UMP  (cytosol)
   Genes: WP_051464399.1

56. UDP-N-acetylglucosamine-N-acetylmuramyl-(pentapeptide)pyrophosphoryl-undecaprenol N-acetylglucosamine transferase, EC 2.4.1.227
   UDP-N-acetyl-D-glucosamine + Undecaprenyl-diphospho-N-acetylmuramoyl-L-alanyl-D-glutamyl-meso-2,6-diaminopimeloyl-D-alanyl-D-alanine → H+ + Undecaprenyl-diphospho-N-acetylmuramoyl-(N-acetylglucosamine)-L-ala-D-glu-meso-2,6-diaminopimeloyl-D-ala-D-ala + UDP  (cytosol)
   Genes: WP_029166510.1

57. Fatty-acid-CoA thioesterase (octadecanoate), EC 3.1.2.2
   H2O + Stearoyl-CoA (n-C18:0CoA) → CoA + H+ + Octadecanoate (n-C18:0)  (cytosol)

58. Fatty-acid-CoA ligase (decanoate transport via vectoral Co-A coupling)
   ATP [cytosol] + CoA [cytosol] + Decanoate (n-C10:0) [periplasm] + H+ [periplasm] → AMP [cytosol] + Decanoyl-CoA (n-C10:0CoA) [cytosol] + H+ [cytosol] + Diphosphate [cytosol]
   Genes: WP_034265236.1

59. Fatty-acid-CoA ligase (dodecanoate transport via vectoral Co-A coupling)
   ATP [cytosol] + CoA [cytosol] + Dodecanoate (n-C12:0) [periplasm] + H+ [periplasm] → AMP [cytosol] + Dodecanoyl-CoA (n-C12:0CoA) [cytosol] + H+ [cytosol] + Diphosphate [cytosol]
   Genes: WP_034265236.1

60. Fatty-acid-CoA ligase (tetradecanoate transport via vectoral Co-A coupling)
   ATP [cytosol] + CoA [cytosol] + H+ [periplasm] + Tetradecanoate (n-C14:0) [periplasm] → AMP [cytosol] + H+ [cytosol] + Diphosphate [cytosol] + Tetradecanoyl-CoA (n-C14:0CoA) [cytosol]
   Genes: WP_034265236.1

61. Fatty-acid-CoA ligase (tetradecenoate transport via vectoral Co-A coupling)
   ATP [cytosol] + CoA [cytosol] + H+ [periplasm] + Tetradecenoate (n-C14:1) [periplasm] → AMP [cytosol] + H+ [cytosol] + Diphosphate [cytosol] + Tetradecenoyl-CoA (n-C14:1CoA) [cytosol]

62. Fatty-acid-CoA ligase (hexadecanoate transport via vectoral Co-A coupling)
   ATP [cytosol] + CoA [cytosol] + H+ [periplasm] + Hexadecanoate (n-C16:0) [periplasm] → AMP [cytosol] + H+ [cytosol] + Palmitoyl-CoA (n-C16:0CoA) [cytosol] + Diphosphate [cytosol]
   Genes: WP_034265236.1

63. Fatty-acid-CoA thioesterase (hexadecanoate), EC 3.1.2.22
   H2O + Palmitoyl-CoA (n-C16:0CoA) → CoA + H+ + Hexadecanoate (n-C16:0)  (cytosol)

64. Fatty-acid-CoA ligase (hexadecenoate transport via vectoral Co-A coupling)
   ATP [cytosol] + CoA [cytosol] + H+ [periplasm] + Hexadecenoate (n-C16:1) [periplasm] → AMP [cytosol] + H+ [cytosol] + Hexadecenoyl-CoA (n-C16:1CoA) [cytosol] + Diphosphate [cytosol]

65. Fatty-acid-CoA thioesterase (hexadecenoate)
   H2O + Hexadecenoyl-CoA (n-C16:1CoA) → CoA + H+ + Hexadecenoate (n-C16:1)  (cytosol)

66. Fatty-acid-CoA ligase (hexanoate transport via vectoral Co-A coupling)
   ATP [cytosol] + CoA [cytosol] + H+ [periplasm] + Hexanoate (n-C6:0) [periplasm] → AMP [cytosol] + H+ [cytosol] + Hexanoyl-CoA (n-C6:0CoA) [cytosol] + Diphosphate [cytosol]
   Genes: WP_034265236.1

67. Fatty-acid-CoA thioesterase (hexanoate)
   H2O + Hexanoyl-CoA (n-C6:0CoA) → CoA + H+ + Hexanoate (n-C6:0)  (cytosol)

68. Fatty-acid-CoA ligase (octanoate transport via vectoral Co-A coupling)
   ATP [cytosol] + CoA [cytosol] + H+ [periplasm] + Octanoate (n-C8:0) [periplasm] → AMP [cytosol] + H+ [cytosol] + Octanoyl-CoA (n-C8:0CoA) [cytosol] + Diphosphate [cytosol]
   Genes: WP_034265236.1

69. Glucosamine-1-phosphate N-acetyltransferase, EC 2.3.1.157
   Acetyl-CoA + D-Glucosamine 1-phosphate → N-Acetyl-D-glucosamine 1-phosphate + CoA + H+  (cytosol)
   Genes: WP_029166376.1

70. UDP-N-acetylglucosamine diphosphorylase, EC 2.7.7.23
   N-Acetyl-D-glucosamine 1-phosphate + H+ + UTP → Diphosphate + UDP-N-acetyl-D-glucosamine  (cytosol)
   Genes: WP_029166376.1

71. UDP-N-acetylglucosamine 1-carboxyvinyltransferase, EC 2.5.1.7
   Phosphoenolpyruvate + UDP-N-acetyl-D-glucosamine → Phosphate + UDP-N-acetyl-3-O-(1-carboxyvinyl)-D-glucosamine  (cytosol)
   Genes: WP_034265771.1

72. UDP-N-acetylenolpyruvoylglucosamine reductase, EC 1.3.1.98
   H+ + NADPH + UDP-N-acetyl-3-O-(1-carboxyvinyl)-D-glucosamine → NADP+ + UDP-N-acetylmuramate  (cytosol)
   Genes: WP_029166508.1

73. UDP-N-acetylmuramoyl-L-alanine synthetase, EC 6.3.2.8
   L-Alanine + ATP + UDP-N-acetylmuramate → ADP + H+ + Phosphate + UDP-N-acetylmuramoyl-L-alanine  (cytosol)
   Genes: WP_029166509.1

74. UDP-N-acetylmuramoyl-L-alanyl-D-glutamate synthetase, EC 6.3.2.9
   ATP + D-Glutamate + UDP-N-acetylmuramoyl-L-alanine → ADP + H+ + Phosphate + UDP-N-acetylmuramoyl-L-alanyl-D-glutamate  (cytosol)
   Genes: WP_084460423.1

75. UDP-N-acetylmuramoyl-L-alanyl-D-glutamyl-meso-2,6-diaminopimelate synthetase, EC 6.3.2.13
   Meso-2,6-Diaminoheptanedioate + ATP + UDP-N-acetylmuramoyl-L-alanyl-D-glutamate → ADP + H+ + Phosphate + UDP-N-acetylmuramoyl-L-alanyl-D-gamma-glutamyl-meso-2,6-diaminopimelate  (cytosol)
   Genes: WP_084460425.1

76. Alpha-D-glucose cytidylyltransferase, EC 2.7.7.33
   CTP + D-Glucose 1-phosphate + H+ ⇌ Diphosphate + CDP-glucose  (cytosol)
   Genes: WP_029165940.1

77. CDP glucose 4 6 dehydratase, EC 4.2.1.45
   CDP-glucose → H2O + CDP-4-dehydro-6-deoxy-D-glucose  (cytosol)

78. CDP 4 dehydro 6 deoxyglucose reductase
   H+ + NADH + CDP-4-dehydro-6-deoxy-D-glucose → H2O + NAD+ + CDP-4-dehydro-3-6-dideoxy-D-glucose  (cytosol)

79. CDP abequose synthase
   H+ + NADH + CDP-4-dehydro-3-6-dideoxy-D-glucose → NAD+ + CDP-abequose  (cytosol)

80. Glucose-1-phosphate thymidylyltransferase, EC 2.7.7.24
   DTTP + D-Glucose 1-phosphate + H+ → DTDPglucose + Diphosphate  (cytosol)
   Genes: WP_029165940.1

81. DTDPglucose 4,6-dehydratase, EC 4.2.1.46
   DTDPglucose → DTDP-4-dehydro-6-deoxy-D-glucose + H2O  (cytosol)
   Genes: WP_029165941.1 or WP_029166086.1 or WP_051464272.1

82. DTDP-4-dehydrorhamnose 3,5-epimerase, EC 5.1.3.13
   DTDP-4-dehydro-6-deoxy-D-glucose → DTDP-4-dehydro-6-deoxy-L-mannose  (cytosol)
   Genes: WP_029165951.1

83. DTDP-4-dehydrorhamnose reductase, EC 1.1.1.133
   DTDP-4-dehydro-6-deoxy-L-mannose + H+ + NADPH → DTDP-L-rhamnose + NADP+  (cytosol)
   Genes: WP_084460370.1

84. UTP-glucose-1-phosphate uridylyltransferase (irreversible), EC 2.7.7.9
   D-Glucose 1-phosphate + H+ + UTP → Diphosphate + UDPglucose  (cytosol)
   Genes: WP_029165948.1 or WP_029166371.1

85. UDPglucose 6-dehydrogenase, EC 1.1.1.22
   H2O + 2 NAD+ + UDPglucose → 3 H+ + 2 NADH + UDP-D-glucuronate  (cytosol)
   Genes: WP_026369072.1

86. Glutamine-fructose-6-phosphate transaminase, EC 2.6.1.16
   D-Fructose 6-phosphate + L-Glutamine → D-Glucosamine 6-phosphate + L-Glutamate  (cytosol)
   Genes: WP_029165536.1 or WP_029166372.1

87. Phosphoglucosamine mutase, EC 5.4.2.10
   D-Glucosamine 1-phosphate ⇌ D-Glucosamine 6-phosphate  (cytosol)
   Genes: WP_029166265.1 or WP_084460404.1

88. Mannose-1-phosphate guanylyltransferase (GDP), EC 2.7.7.22
   GDP + H+ + D-Mannose 1-phosphate → GDP-D-mannose + Phosphate  (cytosol)
   Genes: WP_084460174.1

89. O-antigen Acetyl-Transferase
   Acetyl-CoA + Undecaprenyl diphosphate galactose-rhamnose-mannose-abequose → CoA + Undecaprenyl diphosphate galactose-rhamnose-mannose-abequose-acetyl  (cytosol)

90. Undecaprenyl-diphosphatase
   H2O + Undecaprenyl diphosphate → H+ + Phosphate + Undecaprenyl phosphate  (cytosol)
   Genes: WP_034265679.1

91. Undecaprenyl phosphate 4-amino-4-deoxy L-arabinose synthase
   Undecaprenyl phosphate + Uridine 5''-diphospho-{beta}-4-deoxy-4-amino-L-arabinose → Undecaprenyl phosphate-4-amino-4-deoxy-L-arabinose + UDP  (cytosol)
   Genes: WP_026368701.1

Genes: WP_029165920.1, WP_029165598.1, WP_029166202.1, WP_029166333.1, WP_029166330.1, WP_029166335.1, WP_026368766.1, WP_029165968.1, WP_084460194.1, WP_029166331.1, WP_034265236.1, WP_029166376.1, WP_029165940.1, WP_029165948.1, WP_029166371.1, WP_029165536.1, WP_029166372.1, WP_084460174.1, WP_051464399.1, WP_029166265.1, WP_084460404.1, WP_029165951.1, WP_084460370.1, WP_029165941.1, WP_029166086.1, WP_051464272.1, WP_084460425.1, WP_034265771.1, WP_029166510.1, WP_084460423.1, WP_029166509.1, WP_029166508.1, WP_034265679.1, WP_026369072.1, WP_084460424.1, WP_026368701.1